AMP biosynthesis via de novo pathway in Psychrobacter nivimaris

Class: Purine metabolism. Proteins placed by automatic annotation (unreviewed entries).

Sub-pathway: AMP from IMP
Step 1 of 2: adenylosuccinate synthase (EC 6.3.4.4). Genes: purA (FQV37_263, A0A6N7C175)
  IMP + L-aspartate + GTP = N(6)-(1,2-dicarboxyethyl)-AMP + GDP + phosphate + 2 H(+) [RHEA:15753]
Step 2 of 2: adenylosuccinate lyase (EC 4.3.2.2). Genes: FQV37_613 (A0A6N7C236)
  (2S)-2-[5-amino-1-(5-phospho-beta-D-ribosyl)imidazole-4-carboxamido]succinate = 5-amino-1-(5-phospho-beta-D-ribosyl)imidazole-4-carboxamide + fumarate [RHEA:23920]
  N(6)-(1,2-dicarboxyethyl)-AMP = fumarate + AMP [RHEA:16853]
